Organism: Candidatus Competibacter denitrificans Run_A_D11. Proteins placed by automatic annotation (unreviewed entries).

Sub-pathway: 5-phospho-alpha-D-ribose 1-diphosphate from D-ribose 5-phosphate (route I)
Step 1 of 1: ribose-phosphate diphosphokinase (EC 2.7.6.1). Genes: prs (BN873_60009, W6MDX0)
  D-ribose 5-phosphate + ATP = 5-phospho-alpha-D-ribose 1-diphosphate + AMP + H(+) [RHEA:15609]

Pathway: 5-phospho-alpha-D-ribose 1-diphosphate biosynthesis (metabolic intermediate biosynthesis) in Candidatus Competibacter denitrificans Run_A_D11.
